Path2Models BMID000000141079: Pyrimidine metabolism
Organism: Methanocella paludicola (strain DSM 17711 / JCM 13418 / NBRC 101707 / SANAE)
47 reactions and 71 genes.
The model assigns no subsystems; reactions are grouped by the KEGG pathway of their KEGG reaction, so a group may be only a fragment of its pathway. Arrows are two-way because the pipeline did not curate directions.

1. ATP:UMP phosphotransferase (MNXR56029_i), EC 2.7.4.14, 2.7.4.22, 2.7.4.25, 2.7.4.4
   UDP + ADP ⇌ ATP + UMP(2-)  (intracellular)
   Genes: pyrH or cmk or MetaCyc_GI7G_387_MONOMER or MetaCyc_GI7G_2295_MONOMER or MetaCyc_GI7G_2723_MONOMER

2. Uridine 5'-monophosphate phosphohydrolase (MNXR3875_i), EC 3.1.3.1, 3.1.3.2, 3.1.3.25, 3.1.3.31, 3.1.3.5, 3.1.4.16
   H2O + UMP(2-) ⇌ uridine + phosphate  (intracellular)
   Genes: surE

3. GTP:uridine 5'-phosphotransferase (MNXR56043_i), EC 2.7.1.48
   H(+) + uridine + GTP ⇌ H(+) + GDP(2-) + UMP(2-)  (intracellular)

4. GTP:cytidine 5'-phosphotransferase (MNXR55181_i), EC 2.7.1.-, 2.7.1.48
   H(+) + cytidine + GTP ⇌ H(+) + GDP(2-) + CMP  (intracellular)

5. orotidine-5'-phosphate carboxy-lyase (UMP-forming) (MNXR3967_i), EC 4.1.1.23
   H(+) + orotidine 5'-phosphate(3-) ⇌ CO(2) + UMP(2-)  (intracellular)
   Genes: pyrF or MetaCyc_GI7G_1522_MONOMER

6. Uridine triphosphate pyrophosphohydrolase (MNXR3903_i), EC 3.1.3.31, 3.1.4.1, 3.6.1.19, 3.6.1.23, 3.6.1.8, 3.6.1.9
   H(+) + diphosphate(3-) + UMP(2-) ⇌ UTP (3-) + H2O  (intracellular)
   Genes: MCP_RS14800

7. UTP:RNA uridylyltransferase (MNXR59158_i), EC 2.7.7.48, 2.7.7.52, 2.7.7.6
   diphosphate(3-) + A 3'-phosphopolynucleotide ⇌ UTP (3-) + A 3'-phosphopolynucleotide  (intracellular)
   Genes: MCP_RS01805 or MCP_RS03680 or MCP_RS06165 or MCP_RS06170 or rpoB or MCP_RS06180 or rpoA2 or MCP_RS07600 or MCP_RS08300 or MCP_RS08310 or MCP_RS11425 or MCP_RS13320 or spt4 or MCP_RS11720

8. CTP:RNA cytidylyltransferase (DNA-directed) (MNXR59157_i), EC 2.7.7.48, 2.7.7.6
   A 3'-phosphopolynucleotide + CTP(3-) ⇌ diphosphate(3-) + A 3'-phosphopolynucleotide  (intracellular)
   Genes: MCP_RS01805 or MCP_RS03680 or MCP_RS06165 or MCP_RS06170 or rpoB or MCP_RS06180 or rpoA2 or MCP_RS07600 or MCP_RS08300 or MCP_RS08310 or MCP_RS11425 or MCP_RS13320 or spt4 or MCP_RS11720

9. Orotidine-5'-phosphate:diphosphate phospho-alpha-D-ribosyl-transferase (MNXR55810_i), EC 2.4.2.10
   orotate + 5-phosphoribosyl diphosphate ⇌ diphosphate(3-) + orotidine 5'-phosphate(3-)  (intracellular)
   Genes: MCP_RS04255 or pyrE or MetaCyc_GI7G_847_MONOMER or MetaCyc_GI7G_2652_MONOMER

10. Deoxycytidine triphosphate:DNA deoxynucleotidyltransferase (DNA-directed) (MNXR14584_i), EC 2.7.7.7
   diphosphate(3-) + DNA ⇌ dCTP(3-) + DNA  (intracellular)
   Genes: MCP_RS05325 or pol or MCP_RS07235 or MCP_RS08020 or priL or MCP_RS14870 or MCP_RS15200

11. 2'-Deoxyuridine 5'-triphosphate:oxydized-thioredoxin 2'-oxidoreductase (MNXR4649_i), EC 1.17.4.2
   thioredoxin + CTP(3-) ⇌ thioredoxin disulfide + H2O + dCTP(3-)  (intracellular)
   Genes: nrdD

12. ATP:dCDP phosphotransferase (MNXR55764_i), EC 2.7.4.6
   H(+) + ATP + dCDP ⇌ dCTP(3-) + ADP  (intracellular)
   Genes: ndk or MetaCyc_GI7G_1060_MONOMER

13. NADPH:oxidized-thioredoxin oxidoreductase (MNXR5117_i), EC 1.6.4.5, 1.8.1.9
   H(+) + thioredoxin disulfide + NADPH ⇌ thioredoxin + NADP(+)  (intracellular)
   Genes: MCP_RS03465 or MCP_RS09625 or MetaCyc_GI7G_636_MONOMER or MetaCyc_GI7G_697_MONOMER or MetaCyc_GI7G_1944_MONOMER

14. 2'-Deoxyuridine 5'-triphosphate:oxydized-thioredoxin 2'-oxidoreductase (MNXR4651_i), EC 1.17.4.2
   thioredoxin disulfide + H2O + dUTP(3-) ⇌ UTP (3-) + thioredoxin  (intracellular)
   Genes: nrdD

15. ATP:UDP phosphotransferase (MNXR55759_i), EC 2.7.4.6
   H(+) + UDP + ATP ⇌ UTP (3-) + ADP  (intracellular)
   Genes: ndk or MetaCyc_GI7G_1060_MONOMER

16. UTP:ammonia ligase (ADP-forming) (MNXR1317_i), EC 6.3.4.2
   2 H(+) + CTP(3-) + ADP + phosphate ⇌ UTP (3-) + NH4(+) + ATP  (intracellular)
   Genes: pyrG

17. Cytosine aminohydrolase (MNXR1306_i), EC 3.5.4.1
   H(+) + H2O + cytosine ⇌ NH4(+) + uracil  (intracellular)
   Genes: MCP_RS10300 or MetaCyc_GI7G_2079_MONOMER

18. dCMP aminohydrolase (MNXR1461_i), EC 3.5.4.12, 3.5.4.14
   H(+) + H2O + dCMP(2-) ⇌ NH4(+) + dUMP  (intracellular)
   Genes: MCP_RS00505

19. dUTP nucleotidohydrolase (MNXR1816_i), EC 3.6.1.19, 3.6.1.23
   H2O + dUTP(3-) ⇌ H(+) + diphosphate(3-) + dUMP  (intracellular)
   Genes: MCP_RS03280 or MCP_RS14800 or MetaCyc_GI7G_660_MONOMER

20. ATP:dUMP phosphotransferase (MNXR56041_i), EC 2.7.4.14, 2.7.4.22, 2.7.4.25, 2.7.4.4, 2.7.4.9, 2.7.4.-
   dUDP + ADP ⇌ dUMP + ATP  (intracellular)
   Genes: MCP_RS00870 or tmk

21. 5,10-Methylenetetrahydrofolate:dUMP C-methyltransferase (MNXR5095_i), EC 2.1.1.45
   (6R)-5,10-methylenetetrahydrofolate + dUMP ⇌ dTMP + dihydrofolate(2-)  (intracellular)
   Genes: MCP_RS06130 or MetaCyc_GI7G_1233_MONOMER

22. ATP:dTMP phosphotransferase (MNXR55303_i), EC 2.7.4.12, 2.7.4.9
   dTDP + ADP ⇌ dTMP + ATP  (intracellular)
   Genes: MCP_RS00870 or tmk or MetaCyc_GI7G_175_MONOMER or MetaCyc_GI7G_512_MONOMER

23. Thymidylate 5'-phosphohydrolase (MNXR3878_i), EC 3.1.3.35, 3.1.3.5
   H2O + dTMP ⇌ thymidine + phosphate  (intracellular)
   Genes: surE

24. thymidine:phosphate deoxy-alpha-D-ribosyltransferase (MNXR5093_i), EC 2.4.2.2, 2.4.2.4
   thymidine + phosphate ⇌ thymine + 2-deoxy-alpha-D-ribose 1-phosphate(2-)  (intracellular)
   Genes: MCP_RS00315 or MetaCyc_GI7G_62_MONOMER

25. deoxyuridine:orthophosphate 2-deoxy-D-ribosyltransferase (MNXR1813_i), EC 2.4.2.1, 2.4.2.2, 2.4.2.23, 2.4.2.4
   2'-deoxyuridine + phosphate ⇌ uracil + 2-deoxy-alpha-D-ribose 1-phosphate(2-)  (intracellular)
   Genes: MCP_RS00315

26. Uridine:phosphate alpha-D-ribosyltransferase (MNXR4548_i), EC 2.4.2.2, 2.4.2.3
   uridine + phosphate ⇌ uracil + alpha-D-ribose 1-phosphate(2-)  (intracellular)

27. UMP:diphosphate phospho-alpha-D-ribosyltransferase (MNXR56037_i), EC 2.4.2.9
   uracil + 5-phosphoribosyl diphosphate ⇌ diphosphate(3-) + UMP(2-)  (intracellular)

28. deoxythymidine triphosphate:DNA deoxynucleotidyltransferase (DNA-directed) (MNXR14585_i), EC 2.7.7.7
   diphosphate(3-) + DNA ⇌ dTTP(3-) + DNA  (intracellular)
   Genes: MCP_RS05325 or pol or MCP_RS07235 or MCP_RS08020 or priL or MCP_RS14870 or MCP_RS15200

29. ATP:dTDP phosphotransferase (MNXR55761_i), EC 2.7.4.6
   H(+) + dTDP + ATP ⇌ dTTP(3-) + ADP  (intracellular)
   Genes: ndk

30. 5-Methylcytosine aminohydrolase (MNXR9867_i), EC 3.5.4.1
   H(+) + H2O + 5-methylcytosine ⇌ NH4(+) + thymine  (intracellular)
   Genes: MCP_RS10300

31. Cytidine aminohydrolase (MNXR1374_i), EC 3.5.4.5
   H(+) + H2O + cytidine ⇌ NH4(+) + uridine  (intracellular)

32. UTP:L-glutamine amido-ligase (ADP-forming) (MNXR32700_i), EC 6.3.4.2
   2 H(+) + CTP(3-) + ADP + L-glutamate + phosphate ⇌ UTP (3-) + H2O + ATP + L-glutamine zwitterion  (intracellular)
   Genes: pyrG or MetaCyc_GI7G_511_MONOMER

33. hydrogen-carbonate:L-glutamine amido-ligase (ADP-forming, carbamate-phosphorylating) (MNXR33037_i), EC 6.3.5.5
   H2O + 2 ATP + L-glutamine zwitterion + bicarbonate ⇌ 2 H(+) + carbamoyl phosphate(2-) + 2 ADP + L-glutamate + phosphate  (intracellular)
   Genes: carB or carA or MetaCyc_GI7G_210_MONOMER or MetaCyc_GI7G_211_MONOMER

34. carbamoyl-phosphate:L-aspartate carbamoyltransferase (MNXR856_i), EC 2.1.3.2
   H(+) + N-carbamoyl-L-aspartate(2-) + phosphate ⇌ carbamoyl phosphate(2-) + L-aspartate(1-)  (intracellular)
   Genes: pyrB or pyrI or MetaCyc_GI7G_3061_MONOMER or MetaCyc_GI7G_3062_MONOMER

35. UTP phosphohydrolase (MNXR55756_i), EC 3.1.3.31, 3.1.3.8, 3.6.1.15, 3.6.1.28, 3.6.1.3, 3.6.1.39, 3.6.1.5, 3.6.1.6, 3.6.1.9, 3.6.3.44, 3.6.4.1, 3.6.4.12, 3.6.4.13, 3.6.4.2, 3.6.4.8, 3.6.4.9
   H(+) + H(+) + UDP + phosphate ⇌ UTP (3-) + H2O  (intracellular)
   Genes: MetaCyc_GI7G_2981_MONOMER

36. (S)-dihydroorotate:fumarate oxidoreductase (MNXR9364_i), EC 1.3.98.1
   orotate + succinate(2-) ⇌ (S)-dihydroorotate + fumarate(2-)  (intracellular)
   Genes: MCP_RS07860 or MetaCyc_GI7G_1589_MONOMER

37. (S)-dihydroorotate amidohydrolase (MNXR1576_i), EC 3.5.2.3
   H2O + (S)-dihydroorotate ⇌ H(+) + N-carbamoyl-L-aspartate(2-)  (intracellular)
   Genes: MCP_RS00570 or MetaCyc_GI7G_113_MONOMER

38. (S)-dihydroorotate:quinone oxidoreductase (MNXR59294_i), EC 1.3.5.2
   orotate + a quinol ⇌ a quinone + (S)-dihydroorotate  (intracellular)
   Genes: MCP_RS07860

39. (S)-dihydroorotate:NAD+ oxidoreductase (MNXR5700_i), EC 1.3.1.14, 1.3.3.2, 1.3.99.11
   H(+) + NADH(2-) + orotate ⇌ (S)-dihydroorotate + NAD(+)  (intracellular)
   Genes: MCP_RS07860 or MetaCyc_GI7G_1588_MONOMER or MetaCyc_GI7G_1589_MONOMER

40. Cytidine-5'-monophosphate phosphohydrolase (MNXR3877_i), EC 3.1.3.1, 3.1.3.2, 3.1.3.5
   H2O + CMP ⇌ cytidine + phosphate  (intracellular)
   Genes: surE

41. ATP:dCMP phosphotransferase (MNXR55188_i), EC 2.7.4.14, 2.7.4.25, 2.7.4.-
   dCDP + ADP ⇌ dCMP(2-) + ATP  (intracellular)
   Genes: cmk or MetaCyc_GI7G_2295_MONOMER

42. 2'-Deoxycytidine 5'-monophosphate phosphohydrolase (MNXR3876_i), EC 3.1.3.-, 3.1.3.5
   H2O + dCMP(2-) ⇌ 2'-deoxycytidine + phosphate  (intracellular)
   Genes: surE

43. dCDP nucleotidohydrolase (MNXR55753_i), EC 3.6.1.12, 3.6.1.15, 3.6.1.19, 3.6.1.6, 3.6.1.9
   H2O + dCDP ⇌ H(+) + dCMP(2-) + phosphate  (intracellular)
   Genes: cmk

44. ATP:dUDP phosphotransferase (MNXR55763_i), EC 2.7.4.6
   H(+) + ATP + dUDP ⇌ dUTP(3-) + ADP  (intracellular)
   Genes: ndk or MetaCyc_GI7G_1060_MONOMER

45. ATP:CDP phosphotransferase (MNXR55760_i), EC 2.7.4.3, 2.7.4.6
   H(+) + CDP + ATP ⇌ CTP(3-) + ADP  (intracellular)
   Genes: ndk or MetaCyc_GI7G_1060_MONOMER

46. CTP phosphohydrolase (MNXR55788_i), EC 3.1.3.2, 3.1.3.8, 3.1.4.16, 3.1.4.37, 3.6.1.15, 3.6.1.28, 3.6.1.3, 3.6.1.5, 3.6.1.6, 3.6.1.9, 3.6.3.44, 3.6.4.1, 3.6.4.12, 3.6.4.13, 3.6.4.2, 3.6.4.8, 3.6.4.9
   H2O + CTP(3-) ⇌ H(+) + CDP + phosphate  (intracellular)
   Genes: MetaCyc_GI7G_2981_MONOMER

47. ATP:CMP phosphotransferase (MNXR55182_i), EC 2.7.4.14, 2.7.4.25, 2.7.4.3
   CDP + ADP ⇌ ATP + CMP  (intracellular)
   Genes: cmk or MetaCyc_GI7G_2295_MONOMER

Genes: pyrH, cmk, MetaCyc_GI7G_387_MONOMER, MetaCyc_GI7G_2295_MONOMER, MetaCyc_GI7G_2723_MONOMER, carB, carA, MetaCyc_GI7G_210_MONOMER, MetaCyc_GI7G_211_MONOMER, pyrB, pyrI, MetaCyc_GI7G_3061_MONOMER, MetaCyc_GI7G_3062_MONOMER, MCP_RS00570, MetaCyc_GI7G_113_MONOMER, MCP_RS07860, MetaCyc_GI7G_1589_MONOMER, MCP_RS04255, pyrE, MetaCyc_GI7G_847_MONOMER, MetaCyc_GI7G_2652_MONOMER, MCP_RS01805, MCP_RS03680, MCP_RS06165, MCP_RS06170, rpoB, MCP_RS06180, rpoA2, MCP_RS07600, MCP_RS08300, MCP_RS08310, MCP_RS11425, MCP_RS13320, spt4, MCP_RS11720, ndk, MetaCyc_GI7G_1060_MONOMER, pyrG, MetaCyc_GI7G_511_MONOMER, surE, MCP_RS10300, MetaCyc_GI7G_2079_MONOMER, MCP_RS03465, MCP_RS09625, MetaCyc_GI7G_636_MONOMER, MetaCyc_GI7G_697_MONOMER, MetaCyc_GI7G_1944_MONOMER, nrdD, MCP_RS05325, pol, MCP_RS07235, MCP_RS08020, priL, MCP_RS14870, MCP_RS15200, MCP_RS00505, MCP_RS03280, MCP_RS14800, MetaCyc_GI7G_660_MONOMER, MCP_RS00870, tmk, MCP_RS00315, MCP_RS06130, MetaCyc_GI7G_1233_MONOMER, MetaCyc_GI7G_175_MONOMER, MetaCyc_GI7G_512_MONOMER, MetaCyc_GI7G_62_MONOMER, pyrF, MetaCyc_GI7G_1522_MONOMER, MetaCyc_GI7G_1588_MONOMER, MetaCyc_GI7G_2981_MONOMER